# Protein biosynthesis > organelle machinery > plastidial ribosome > large ribosomal subunit proteome > component psRPL21

Organism: Durio zibethinus
Source: MapMan bin assignment (PLAZA 5.0)

Genes assigned to this bin (1):
- Duzib177G0794

Identifier: 17.7.2.1.19
Parent bin: Protein biosynthesis > organelle machinery > plastidial ribosome > large ribosomal subunit proteome
